A KEGG organism pathway
Organism: Mycobacterium lacus (Prokaryotes > Bacteria > Actinomycetota > Mycobacterium)
The steps and any description are KEGG's general ones. This genome's genes are matched to them by orthology.
Only part of this genome's gene assignments is listed here.

[Reactions]
* O-1-Alk-1-enyl-2-acyl-sn-glycero-3-phosphoethanolamine => 1-Alkenyl-2-acylglycerol. O-1-Alk-1-enyl-2-acyl-sn-glycero-3-phosphoethanolamine + H2O <=> 1-Alkenyl-2-acylglycerol + Ethanolamine phosphate (R07381, EC 3.1.4.3). Catalysed by phospholipase C: plcD (MLAC_16900), plcC (MLAC_24150), plcB (MLAC_24160), plcA (MLAC_24170).
* Acylglycerone phosphate => O-Alkylglycerone phosphate. Acylglycerone phosphate + Long-chain alcohol <=> O-Alkylglycerone phosphate + Long-chain acid anion (R04311, EC 2.5.1.26). Catalysed by alkyldihydroxyacetonephosphate synthase: MLAC_22650, agpS (MLAC_30650).

The pathway described above: Ether lipid metabolism - Mycobacterium lacus
KEGG pathway mlj00565
Class: Metabolism > Lipid metabolism
